L-proline degradation into L-glutamate in Corallococcus interemptor

Class: Amino-acid degradation. Proteins placed by automatic annotation (unreviewed entries).

Sub-pathway: L-glutamate from L-proline
Step 1 of 2: proline dehydrogenase (EC 1.5.5.2). Genes: D7X96_25900 (A0A3A8QBE0)
  L-proline + a quinone = (S)-1-pyrroline-5-carboxylate + a quinol + H(+) [RHEA:23784]
Step 2 of 2: L-glutamate gamma-semialdehyde dehydrogenase (EC 1.2.1.88). Genes: pruA (D7X96_30260, A0A3A8Q0M4)
  L-glutamate 5-semialdehyde + NAD(+) + H2O = L-glutamate + NADH + 2 H(+) [RHEA:30235]
